# Terpenoid backbone biosynthesis - Dissulfurimicrobium hydrothermale
KEGG pathway dhr00900
Organism: Dissulfurimicrobium hydrothermale (Prokaryotes > Bacteria > Deltaproteobacteria > Dissulfurimicrobium)
Projected from a reference pathway through KEGG orthologs, so not all of it need apply to this organism.
Class: Metabolism > Metabolism of terpenoids and polyketides

C5 isoprenoid biosynthesis, non-mevalonate pathway (module M00096, partly present):
1) D-Glyceraldehyde 3-phosphate + Pyruvate <=> 1-Deoxy-D-xylulose 5-phosphate. Pyruvate + D-Glyceraldehyde 3-phosphate <=> 1-Deoxy-D-xylulose 5-phosphate + CO2 (R05636, EC 2.2.1.7). Catalysed by 1-deoxy-D-xylulose-5-phosphate synthase: dxs (LGS26_06705).
2) 1-Deoxy-D-xylulose 5-phosphate => 2-C-Methyl-D-erythritol 4-phosphate. 2-C-Methyl-D-erythritol 4-phosphate + NADP+ <=> 1-Deoxy-D-xylulose 5-phosphate + NADPH + H+ (R05688, EC 1.1.1.267). Catalysed by 1-deoxy-D-xylulose-5-phosphate reductoisomerase: LGS26_03870.
3) 2-C-Methyl-D-erythritol 4-phosphate => 4-(Cytidine 5'-diphospho)-2-C-methyl-D-erythritol. 2-C-Methyl-D-erythritol 4-phosphate + CTP <=> 4-(Cytidine 5'-diphospho)-2-C-methyl-D-erythritol + Diphosphate (R05633, EC 2.7.7.60). Catalysed by 2-C-methyl-D-erythritol 4-phosphate cytidylyltransferase: ispD (LGS26_08195).
4) 4-(Cytidine 5'-diphospho)-2-C-methyl-D-erythritol => 2-Phospho-4-(cytidine 5'-diphospho)-2-C-methyl-D-erythritol. 4-(Cytidine 5'-diphospho)-2-C-methyl-D-erythritol + ATP <=> 2-Phospho-4-(cytidine 5'-diphospho)-2-C-methyl-D-erythritol + ADP (R05634, EC 2.7.1.148). Catalysed by 4-diphosphocytidyl-2-C-methyl-D-erythritol kinase: ispE (LGS26_04155).
5) 2-Phospho-4-(cytidine 5'-diphospho)-2-C-methyl-D-erythritol => 2-C-Methyl-D-erythritol 2,4-cyclodiphosphate. 2-Phospho-4-(cytidine 5'-diphospho)-2-C-methyl-D-erythritol <=> 2-C-Methyl-D-erythritol 2,4-cyclodiphosphate + CMP (R05637, EC 4.6.1.12). Catalysed by 2-C-methyl-D-erythritol 2,4-cyclodiphosphate synthase: ispF (LGS26_08190).
6) 2-C-Methyl-D-erythritol 2,4-cyclodiphosphate => 1-Hydroxy-2-methyl-2-butenyl 4-diphosphate. 2-C-Methyl-D-erythritol 2,4-cyclodiphosphate + 2 Reduced ferredoxin <=> 1-Hydroxy-2-methyl-2-butenyl 4-diphosphate + H2O + 2 Oxidized ferredoxin (R08689, EC 1.17.7.1). Catalysed by (E)-4-hydroxy-3-methylbut-2-enyl-diphosphate synthase: ispG (LGS26_00145). Alternatively: 1-Hydroxy-2-methyl-2-butenyl 4-diphosphate + H2O + Oxidized flavodoxin <=> 2-C-Methyl-D-erythritol 2,4-cyclodiphosphate + Reduced flavodoxin (R10859, EC 1.17.7.3). Catalysed by (E)-4-hydroxy-3-methylbut-2-enyl-diphosphate synthase: ispG.
7) 1-Hydroxy-2-methyl-2-butenyl 4-diphosphate => Isopentenyl diphosphate. Reaction R05884. No gene is listed for this step.
8) Isopentenyl diphosphate <=> Dimethylallyl diphosphate. Reaction R01123. No gene is listed for this step.

C10-C20 isoprenoid biosynthesis, bacteria (module M00364, partly present):
1) Dimethylallyl diphosphate + Isopentenyl diphosphate => Geranyl diphosphate. Dimethylallyl diphosphate + Isopentenyl diphosphate <=> Diphosphate + Geranyl diphosphate (R01658, EC 2.5.1.1). Catalysed by geranylgeranyl diphosphate synthase, type II: LGS26_06700.
2) Geranyl diphosphate + Isopentenyl diphosphate => trans,trans-Farnesyl diphosphate. Geranyl diphosphate + Isopentenyl diphosphate <=> Diphosphate + trans,trans-Farnesyl diphosphate (R02003, EC 2.5.1.10). Catalysed by geranylgeranyl diphosphate synthase, type II: LGS26_06700.
3) trans,trans-Farnesyl diphosphate + Isopentenyl diphosphate => Geranylgeranyl diphosphate. trans,trans-Farnesyl diphosphate + Isopentenyl diphosphate <=> Diphosphate + Geranylgeranyl diphosphate (R02061, EC 2.5.1.29). Catalysed by geranylgeranyl diphosphate synthase, type II: LGS26_06700.

Further reactions:
* trans-Anhydromevalonate 5-phosphate => Isopentenyl phosphate. trans-Anhydromevalonate 5-phosphate <=> Isopentenyl phosphate + CO2 (R12895, EC 4.1.1.126). Catalysed by flavin prenyltransferase: LGS26_03440.
* trans,trans-Farnesyl diphosphate => di-trans,poly-cis-Undecaprenyl diphosphate. trans,trans-Farnesyl diphosphate + 8 Isopentenyl diphosphate <=> di-trans,poly-cis-Undecaprenyl diphosphate + 8 Diphosphate (R06447, EC 2.5.1.31). Catalysed by undecaprenyl diphosphate synthase: LGS26_03880.
* trans,trans-Farnesyl diphosphate => all-trans-Octaprenyl diphosphate. trans,trans-Farnesyl diphosphate + 5 Isopentenyl diphosphate <=> all-trans-Octaprenyl diphosphate + 5 Diphosphate (R09248, EC 2.5.1.90). Catalysed by octaprenyl-diphosphate synthase: LGS26_09110.
